Thiamine diphosphate biosynthesis in Corynebacterium bovis

Class: Cofactor biosynthesis. Proteins placed by automatic annotation (unreviewed entries).

Sub-pathway: 4-amino-2-methyl-5-diphosphomethylpyrimidine from 5-amino-1-(5-phospho-D-ribosyl)imidazole
Step 2 of 3: hydroxymethylpyrimidine kinase (EC 2.7.1.49); phosphooxymethylpyrimidine kinase (EC 2.7.4.7). Genes: thiD (CXF42_00640, A0A426Q7R9)
  4-amino-5-hydroxymethyl-2-methylpyrimidine + ATP = 4-amino-2-methyl-5-(phosphooxymethyl)pyrimidine + ADP + H(+) [RHEA:23096]
  4-amino-2-methyl-5-(phosphooxymethyl)pyrimidine + ATP = 4-amino-2-methyl-5-(diphosphooxymethyl)pyrimidine + ADP [RHEA:19893]

Sub-pathway: thiamine phosphate from 4-amino-2-methyl-5-diphosphomethylpyrimidine and 4-methyl-5-(2-phosphoethyl)-thiazole
Step 1 of 1: thiamine phosphate synthase (EC 2.5.1.3). Genes: thiE (CXF42_00370, A0A426Q7B3)
  4-methyl-5-(2-phosphooxyethyl)-thiazole + 4-amino-2-methyl-5-(diphosphooxymethyl)pyrimidine + H(+) = thiamine phosphate + diphosphate [RHEA:22328]
  2-[(2R,5Z)-2-carboxy-4-methylthiazol-5(2H)-ylidene]ethyl phosphate + 4-amino-2-methyl-5-(diphosphooxymethyl)pyrimidine + 2 H(+) = thiamine phosphate + CO2 + diphosphate [RHEA:47844]
  2-(2-carboxy-4-methylthiazol-5-yl)ethyl phosphate + 4-amino-2-methyl-5-(diphosphooxymethyl)pyrimidine + 2 H(+) = thiamine phosphate + CO2 + diphosphate [RHEA:47848]

Sub-pathway: thiamine diphosphate from thiamine phosphate
Step 1 of 1: thiamine-phosphate kinase (EC 2.7.4.16). Genes: thiL (CXF42_04695, A0A3R8PFP9)
  thiamine phosphate + ATP = thiamine diphosphate + ADP [RHEA:15913]

Not placed at a step:
Member: phosphomethylpyrimidine synthase (EC 4.1.99.17). Genes: thiC (CXF42_00405, A0A3R8VYL0)
  5-amino-1-(5-phospho-beta-D-ribosyl)imidazole + S-adenosyl-L-methionine = 4-amino-2-methyl-5-(phosphooxymethyl)pyrimidine + CO + 5'-deoxyadenosine + formate + L-methionine + 3 H(+) [RHEA:24840]
Member: thiazole synthase (EC 2.8.1.10). Genes: thiG (CXF42_00385, A0A3R8PGS4)
  [ThiS sulfur-carrier protein]-C-terminal-Gly-aminoethanethioate + 2-iminoacetate + 1-deoxy-D-xylulose 5-phosphate = [ThiS sulfur-carrier protein]-C-terminal Gly-Gly + 2-[(2R,5Z)-2-carboxy-4-methylthiazol-5(2H)-ylidene]ethyl phosphate + 2 H2O + H(+) [RHEA:26297]
